One subsystem of EMBL GEMs Mucilaginibacter paludis DSM 18603, a genome-scale metabolic model of Mucilaginibacter paludis DSM 18603: 8 reactions and 7 genes.
The model file names no subsystems; reactions are grouped by the subsystem or pathway that their identifiers have in BiGG, VMH, KEGG or MetaCyc, so a group may be only a fragment of its pathway.

1. Futalosine synthase
   Chorismate + H+ + IMP + Phosphoenolpyruvate => CO2 + 2 Phosphate + Pyruvate + Futalosine  (cytosol)
   Genes: WP_008510912.1

2. Futalosine hydrolase, EC 3.2.2.26
   H2O + Futalosine => Hypoxanthine + De-hypoxanthine futalosine  (cytosol)
   Genes: WP_008508097.1

3. Dehypoxanthinylfutalosine cyclase
   2 S-Adenosyl-L-methionine + 2 Flavodoxin reduced + De-hypoxanthine futalosine => 2 5'-Deoxyadenosine + 2 Flavodoxin semi oxidized + 2 L-Methionine + Cyclic de-hypoxanthine futalosine  (cytosol)
   Genes: WP_008510910.1 or WP_008512420.1

4. 1,4-dihydroxy-6-naphthoate synthase
   Cyclic de-hypoxanthine futalosine => 1,4-Dihydroxy-2-naphthoate + D-Glyceraldehyde  (cytosol)
   Genes: WP_008508100.1

5. Hydroxymethylpyrimidine kinase (CTP)
   4-Amino-5-hydroxymethyl-2-methylpyrimidine + CTP => 4-Amino-2-methyl-5-phosphomethylpyrimidine + CDP + H+  (cytosol)
   Genes: WP_008511904.1

6. Hydroxymethylpyrimidine kinase (UTP)
   4-Amino-5-hydroxymethyl-2-methylpyrimidine + UTP => 4-Amino-2-methyl-5-phosphomethylpyrimidine + H+ + UDP  (cytosol)
   Genes: WP_008511904.1

7. Hydroxymethylpyrimidine kinase (GTP)
   4-Amino-5-hydroxymethyl-2-methylpyrimidine + GTP => 4-Amino-2-methyl-5-phosphomethylpyrimidine + GDP + H+  (cytosol)
   Genes: WP_008511904.1

8. Phosphopantothenate-cysteine ligase, EC 6.3.2.5
   D-4'-Phosphopantothenate + CTP + L-Cysteine => N-((R)-4-Phosphopantothenoyl)-L-cysteine + CDP + H+ + Phosphate  (cytosol)
   Genes: WP_008508627.1

Subsystem: Vitamins and Cofactor Biosynthesis